# Cysteine and methionine metabolism - Candidatus Endomicrobiellum trichonymphae Rs-D17 genomovar Ri2008
KEGG pathway rsd00270
Organism: Candidatus Endomicrobiellum trichonymphae Rs-D17 genomovar Ri2008 (Prokaryotes > Bacteria > Elusimicrobiota > Endomicrobiellum)
Projected from a reference pathway through KEGG orthologs, so not all of it need apply to this organism.
Only part of this genome's gene assignments is listed here.
Class: Metabolism > Amino acid metabolism

Methionine biosynthesis, aspartate => homoserine => methionine (module M00017, partly present)
(1) L-Aspartate => 4-Phospho-L-aspartate. ATP + L-Aspartate <=> ADP + 4-Phospho-L-aspartate (R00480, EC 2.7.2.4). Catalysed by aspartate kinase: TGRD_724, TGRD_732.
(2) 4-Phospho-L-aspartate => L-Aspartate 4-semialdehyde. L-Aspartate 4-semialdehyde + Orthophosphate + NADP+ <=> 4-Phospho-L-aspartate + NADPH + H+ (R02291, EC 1.2.1.11). Catalysed by aspartate-semialdehyde dehydrogenase: TGRD_448, TGRD_452.
(3) L-Aspartate 4-semialdehyde <=> L-Homoserine. L-Homoserine + NAD+ <=> L-Aspartate 4-semialdehyde + NADH + H+ (R01773, EC 1.1.1.3). Catalysed by homoserine dehydrogenase: TGRD_559, TGRD_569. Alternatively: L-Homoserine + NADP+ <=> L-Aspartate 4-semialdehyde + NADPH + H+ (R01775, EC 1.1.1.3). Catalysed by homoserine dehydrogenase: TGRD_559, TGRD_569.
(4) L-Homoserine <=> O-Succinyl-L-homoserine. Reaction R01777.
(5) O-Succinyl-L-homoserine => L-Cystathionine. Reaction R03260.
(6) From the product of step 3: L-Homoserine => O-Phospho-L-homoserine. ATP + L-Homoserine <=> ADP + O-Phospho-L-homoserine (R01771, EC 2.7.1.39). Catalysed by homoserine kinase: TGRD_725, TGRD_733.
(7) O-Phospho-L-homoserine => L-Cystathionine. Reaction R13363.
(8) L-Cystathionine => L-Homocysteine. Reaction R01286.
(9) L-Homocysteine => L-Methionine. 5-Methyltetrahydrofolate + L-Homocysteine <=> Tetrahydrofolate + L-Methionine (R00946, EC 2.1.1.13). Catalysed by 5-methyltetrahydrofolate--homocysteine methyltransferase: TGRD_574, TGRD_584.

Methionine degradation (module M00035, partly present)
(1) L-Methionine => S-Adenosyl-L-methionine. Orthophosphate + Diphosphate + S-Adenosyl-L-methionine <=> ATP + L-Methionine + H2O (R00177, EC 2.5.1.6). Catalysed by S-adenosylmethionine synthetase: TGRD_611, TGRD_621.
(2) S-Adenosyl-L-methionine => S-Adenosyl-L-homocysteine. Reaction R04858.
(3) S-Adenosyl-L-homocysteine => L-Homocysteine. S-Adenosyl-L-homocysteine + H2O <=> Adenosine + L-Homocysteine (R00192, EC 3.13.2.1). Catalysed by adenosylhomocysteinase: TGRD_610, TGRD_620.
(4) L-Serine + L-Homocysteine => L-Cystathionine. Reaction R01290.

Further reactions
- 5'-Methylthioadenosine => S-Methyl-5-thio-D-ribose 1-phosphate. 5'-Methylthioadenosine + Orthophosphate <=> Adenine + S-Methyl-5-thio-D-ribose 1-phosphate (R01402, EC 2.4.2.28). Catalysed by 5'-methylthioadenosine phosphorylase: TGRD_312, TGRD_317.
- 2-Oxobutanoate <=> (S)-2-Aminobutanoate. (S)-2-Aminobutanoate + 2-Oxoglutarate <=> 2-Oxobutanoate + L-Glutamate (R10991, EC 2.6.1.42). Catalysed by branched-chain amino acid aminotransferase: TGRD_635, TGRD_646.
- 3-Sulfino-L-alanine => 3-Sulfinylpyruvate. 3-Sulfino-L-alanine + 2-Oxoglutarate <=> 3-Sulfinylpyruvate + L-Glutamate (R02619, EC 2.6.1.1). Catalysed by aspartate aminotransferase: TGRD_526, TGRD_536.
- L-Cysteine <=> Mercaptopyruvate. L-Cysteine + 2-Oxoglutarate <=> Mercaptopyruvate + Glutamate (R00896, EC 2.6.1.1). Catalysed by aspartate aminotransferase: TGRD_526, TGRD_536.
- L-Cysteate <=> 3-Sulfopyruvate. L-Cysteate + 2-Oxoglutarate <=> 3-Sulfopyruvate + L-Glutamate (R02433, EC 2.6.1.1). Catalysed by aspartate aminotransferase: TGRD_526, TGRD_536.
